A KEGG organism pathway
Organism: Danio rerio (zebrafish) (Eukaryotes > Animals > Fishes > Cypriniformes)
Derived from the reference map by orthology, which does not show that the pathway is active here.

Interactions and regulation (reference wiring, genes placed by orthology):
  nrcamb/nrcama binds nrcamb/nrcama.
  nrcamb/nrcama activates the complex of nrp2a/nrp2b + plxna4 group (plxna4, plxna1b, plxna2, plxna3, plxna1a), ank3b/ank3a, ezra/ezrb and kcnq2b/kcnq3.
  ank3b/ank3a binds sptbn4a group (sptbn4a, sptbn1, sptbn5, sptan1, sptbn2).
  ezra/ezrb binds actb1/actb2.
  f11r.2/f11r.1 binds f11r.2/f11r.1.
  f11r.2/f11r.1 activates afdna, rapgef6/rapgef2b/rapgef2a, the complex of pard3aa/pard3ab + pard6b group (pard6b, pard6ga, pard6a, pard6gb) + prkci and tjp1a group (tjp1a, tjp1b, tjp2b, tjp2a).
  rapgef6/rapgef2b/rapgef2a activates rap1ab/rap1aa/rap1b.
  afdna activates rap1ab/rap1aa/rap1b.
  nfasca/nfascb binds nrcamb/nrcama.
  cntn1a/cntn1b/cntn2 binds nrcamb/nrcama.
  gldn binds nrcamb/nrcama.
  ntn1b/ntn1a/ntn2 binds dcc.
  dcc activates ptk2ab/ptk2aa, nck1b/nck1a, pak1 and plcg1/plcg2.
  ptk2ab/ptk2aa activates fyna/fynb/src.
  fyna/fynb/src activates rhoab group (rhoab, rhoca, rhoaa, rhoac, rhocb, zgc:153713).
  plcg1/plcg2 activates D-myo-Inositol 1,4,5-trisphosphate.
  pak1 activates cdc42/cdc42l2/cdc42l and rac1a group (rac1a, rac1b, rac1l, LOC100537765).
  nck1b/nck1a activates cdc42/cdc42l2/cdc42l and rac1a group.
  ntn1b/ntn1a/ntn2 binds the complex of unc5db group (unc5db, unc5ca, unc5b, unc5cb, unc5da, unc5a) + dcc.
  The complex of unc5db group + dcc activates ptpn11a/ptpn11b.
  src activates the complex of unc5db group + dcc by phosphorylation.
  ptk2ab/ptk2aa activates the complex of unc5db group + dcc by phosphorylation.
  itga5/itgb3b/itgb3a binds f11r.2/f11r.1.
  zmp:0000001082/itgb2 binds f11r.2/f11r.1.
  jam2a group (jam2a, jam2b, jam3b, jam3a) binds jam2a/jam2b.
  jam2a/jam2b activates the complex of pard3aa/pard3ab + pard6b group + prkci and tjp1a group.
  itga4/itgb1a/itgb1b binds jam2a/jam2b.
  jam2a group binds jam3b/jam3a.
  jam3b/jam3a activates the complex of pard3aa/pard3ab + pard6b group + prkci and tjp1a group.
  vsig8a/vsig8b/cxadr binds jam3b/jam3a.
  itgam.1/itgb2/LOC141376742 binds jam3b/jam3a.
  l1cama binds l1cama.
  l1cama activates kdr, fgfr1a/fgfr1b/fgfr1bl, the complex of nrp1a/nrp1b + plxna4 group, ank3b/ank3a, ezra/ezrb and map2.
  map2 binds tuba4l group (tuba4l, tuba5, tuba1b, tuba8l4, tuba8l2, tuba2, tuba7l, tuba8l3, tuba1c, tuba1a, tuba8l5, tubb4bb, tubb5, tubb4ba, tubb6, tubb2, tubb1, tubb2b, tubb4bl, si:ch211-114n24.6, zgc:65894).
  cntn1a/cntn1b/cntn2 binds l1cama.
  gldn binds nfasca/nfascb.
  nfasca/nfascb activates ank3b/ank3a, ezra/ezrb and scn8aa/scn8ab.
  slit1a/slit1b/slit2 binds robo1/robo2.
  robo1/robo2 activates srgap1b group (srgap1b, srgap2, arhgap4b, srgap3, srgap1a) and abl1.
  robo1/robo2 inhibits akt3b group (akt3b, akt1, akt2, akt2l, akt3a).
  abl1 inhibits ctnnb1/ctnnb2 by phosphorylation.
  ctnnb1/ctnnb2 binds cdh2.
  srgap1b group inhibits cdc42/cdc42l2/cdc42l and rhoab group.
  akt3b group inhibits gsk3ba/gsk3bb by phosphorylation.
  gsk3ba/gsk3bb inhibits ctnnb1/ctnnb2 by phosphorylation.
  robo3 activates robo1/robo2.
  itgb2 binds jam3b/jam3a.
  itga5/itgb3b/itgb3a binds jam3b/jam3a.
  igsf5a binds igsf5a.
  igsf5a activates magi1b.
  jam3b/jam3a binds vsig8a/vsig8b/cxadr.
  vsig8a/vsig8b/cxadr activates tjp1a/tjp1b, mpdz/si:dkey-92j12.5, magi1b and rapgef6.
  magi1b activates rap1ab/rap1aa/rap1b.
  rapgef6 activates rap1ab/rap1aa/rap1b.
  vsig8a/vsig8b/cxadr binds vsig8a/vsig8b/cxadr.
  nrcamb/nrcama binds nfasca/nfascb.
  The complex of cntnap1 + cntn1a/cntn1b binds nfasca/nfascb.
  slit2 binds robo2.
  robo2 inhibits nck1b/nck1a.
  robo2 activates srgap1b group.
  srgap1b group inhibits the complex of myh9a group (myh9a, myh11a, myh10, myh9b) + myl12.1 group (myl12.1, myl12.2, myl9b, myl9a, myl6, zgc:153867).
  nck1b/nck1a activates the complex of wasla/waslb + pak4 group (pak4, pak6, pak6b, pak1, pak2a, pak2b, pak5).
  The complex of wasla/waslb + pak4 group activates actb1/actb2.
  nphs1 activates nck1b/nck1a.
  esamb/esama binds esamb/esama.
  esamb/esama activates magi1b.
  clmpb/clmpa binds clmpb/clmpa.
  clmpb/clmpa activates tjp1a/tjp1b.
  cntn1a/cntn1b binds cntn1a/cntn1b.
  cntn1a/cntn1b activates epb41l2 group (epb41l2, epb41l3b, epb41l3a, si:dkey-178k16.1) and fyna/fynb.
  epb41l2 group binds sptan1/sptbn2.
  nfasca/nfascb binds cntn1a/cntn1b.
  l1cama binds cntn1a/cntn1b.
  nrcamb/nrcama binds cntn1a/cntn1b.
  ptprz1a/ptprz1b binds cntn1a/cntn1b.
  cntn2 binds cntn2.
  cntn2 activates epb41l2 group, kcna1b group (kcna1b, kcna1a, kcna2b, kcna4, kcna6a, 100537815 [KCNA2], 100536252 [KCNA6]) and lyn.
  cntnap1 activates cntn1a/cntn1b.
  slit2 binds the complex of robo1 + robo4.
  The complex of robo1 + robo4 activates unc5db group, cdc42/cdc42l2/cdc42l, pxna/pxnb and git1.
  unc5db group inhibits kdr.
  git1 inhibits arf6b/arf6a.
  arf6b/arf6a activates rac1a group.
  pxna/pxnb inhibits arf6b/arf6a.
  cdc42/cdc42l2/cdc42l activates baiap2b/baiap2a/zgc:158689.
  baiap2b/baiap2a/zgc:158689 indirectly activates actb1/actb2.
  ptprda group (ptprda, ptprfa, ptprfb, ptprsb, ptprsa) binds ptprda group.
  ptprda group activates ppfia1 group (ppfia1, ppfia4, ppfia2, ppfia3), the complex of caskin2b group (caskin2b, caskin1, caskin2a, si:dkeyp-9d4.3) + caskb/caska and triob/trioa.
  ppfia1 group activates erc1a/erc1b, rims1a/rims1b, git1 and grip1/grip2b/grip2a.
  triob/trioa activates rhoab group and rac1a group.
  lrfn5a/lrfn5b binds ptprda group.
  lrrc4bb/lrrc4ba binds ptprda group.
  lrrc4ca/lrrc4cb binds ptprfa/ptprfb.
  ncam2b group (ncam2b, ncam1b, ncam1a, ncam2a) binds cntn2.
  l1cama binds cntn2.
  nrcamb/nrcama binds cntn2.
  appb/appa binds cntn2.
  ptprz1a/ptprz1b binds cntn2.
  cntnap2a/cntnap2b activates cntn2.
  nphs1 binds nphs1 and kirrel1b group (kirrel1b, kirrel1a, kirrel2, kirrel3a, kirrel3b).
  kirrel1b group activates cd2ap, tjp1a/tjp1b, nck1b group (nck1b, nck1a, nck2a, nck2b), the complex of pard3aa/pard3ab + pard6b group + prkci and caskb/caska.
  nck1b group indirectly activates wasla/waslb.
  wasla/waslb indirectly activates arpc5a group (arpc5a, arpc5la, arpc5b, arpc5lb, arpc4, arpc4l, arpc3, arpc1b, arpc1a, actr3b, actr3, actr2a, actr2b, arpc2, zgc:86896, zgc:101810).
  arpc5a group activates actb1/actb2.
  tjp1a/tjp1b indirectly activates magi1b/magi2b/magi2a.
  magi1b/magi2b/magi2a activates actb1/actb2.
  cd2ap indirectly activates nphs2.
  nphs2 activates trpc6b/trpc6a and actb1/actb2.
  nphs1 activates cd2ap, tjp1a/tjp1b, nck1b group and the complex of pard3aa/pard3ab + pard6b group + prkci.
  kirrel1b group binds nphs1 and kirrel1b group.
  ntrk3a/ntrk3b binds ptprsb/ptprsa.
  ptprsb/ptprsa activates ctnnb1/ctnnb2 by dephosphorylation.
  ctnnb1/ctnnb2 binds cdh1/cdh31.
  slitrk1 group (slitrk1, slitrk5b, slitrk5, slitrk6, slitrk2) binds ptprsb/ptprsa.
  il1rapl2/il1rapl1b/il1rapl1a binds ptprda.
  ptprda activates mtss1/mtss1la/mtss2b.
  il1rap binds ptprda.
  nlgn2b group (nlgn2b, nlgn1, nlgn4xb, nlgn2a, nlgn4xa, nlgn3a, nlgn3b) binds ptprda.
  mpz binds mpz.
  mpz activates pmp22a/pmp22b and mbpa/mbpb.
  rhoca group (rhoab, rhoca, rhoaa, rhoac, rhocb, rac1a, rac1b, rac1l, zgc:153713, LOC100537765) indirectly activates ptk2ab/ptk2aa, bcar1, pxna/pxnb and mylk5 group (mylk5, mylk4b, mylkb, mylk2, mylk3, mylk4a, mylka).
  rhoca group activates msna group (msna, msnb, ezra, ezrb) and actn4/actn1.
  actn4/actn1 binds actb1/actb2.
  msna group binds actb1/actb2.
  prkcab group (prkcab, prkcaa, prkcba, prkcbb, prkcg) indirectly activates mapk13 group (mapk13, mapk14b, mapk12a, mapk11, mapk12b, mapk14a, zgc:171775), mapk9 group (mapk9, mapk8a, mapk10, mapk8b) and mapk1/mapk3.
  slitrk3a group (slitrk1, slitrk3a, slitrk3b, slitrk2) binds ptprda.
  nectin3b group (nectin3b, nectin3a, nectin1a, nectin1b, nectin4a, nectin4b, si:ch211-222f23.6) binds nectin1a/nectin1b.
  nectin1a/nectin1b activates afdna.
  afdna activates lmo7a, ssx2ipa/si:ch211-286b5.4, actn4/actn1, sorbs1, vclb/vcla and cdc42/cdc42l2/cdc42l.
  ssx2ipa/si:ch211-286b5.4 activates actb1/actb2.
  lmo7a activates actb1/actb2.
  actn4/actn1 activates actb1/actb2.
  cdc42/cdc42l2/cdc42l indirectly activates iqgap1.
  rap1ab/rap1aa/rap1b indirectly activates iqgap1.
  sorbs1 activates actb1/actb2.
  vclb/vcla activates actb1/actb2.
  nectin3a group (nectin3b, nectin3a, pvrl2l, si:ch211-222f23.6, si:ch73-22o12.1) binds pvrl2l/si:ch73-22o12.1.
  pvrl2l/si:ch73-22o12.1 activates afdna.
  GD1b/D-Galactosyl-N-acetyl-D-galactosaminyl-(N-acetylneuraminyl)-D-galactosyl-D-glucosylceramide/N-Acetylneuraminyl-D-galactosyl-N-acetyl-D-galactosaminyl-(N-acetylneuraminyl)-D-galactosyl-D-glucosylceramide binds mag.
  mag activates tuba4l group and dynll2a/dynll1/dynll2b.
  cd226 binds pvrl2l/si:ch73-22o12.1.
  nectin1a group (nectin3b, nectin3a, nectin1a, nectin1b, pvrl2l, nectin4a, nectin4b, si:ch211-222f23.6, si:ch73-22o12.1) binds nectin3b/nectin3a/si:ch211-222f23.6.
  nectin3b/nectin3a/si:ch211-222f23.6 activates afdna.
  nectin1b group (nectin1a, nectin1b, nectin4a, nectin4b) binds nectin4a/nectin4b.
  nectin4a/nectin4b activates afdna.
  cadm4 group (cadm4, cadm1b, cadm1a, cadm2b, cadm2a, cadm3, nectin1a, nectin1b) binds cadm3.
  cadm3 activates caskb/caska, mpp3a group (mpp3a, mpp3b, pals2b, pals2a) and epb41l2 group.
  mpp3a group indirectly activates actb1/actb2.
  caskb/caska indirectly activates actb1/actb2.
  epb41l2 group indirectly activates actb1/actb2.
  cadm1b group (cadm1b, cadm1a, cadm2b, cadm2a, nectin3b, nectin3a, cadm3, si:ch211-222f23.6) binds cadm1b/cadm1a.
  cadm1b/cadm1a activates caskb/caska, mpp3a group and epb41l2 group.
  si:cabz01074946.1 binds si:cabz01074946.1.
  si:cabz01074946.1 activates sh2d1ab/sh2d1aa, si:ch73-264p11.1, ptpn6/ptpn11a/ptpn11b, inpp5d and cskl/csk.
  sh2d1ab/sh2d1aa activates fyna/fynb/lck.
  fyna/fynb/lck activates prkcq and inpp5d by phosphorylation.
  inpp5d indirectly activates dok1b/dok1a/dok2.
  dok1b/dok1a/dok2 indirectly activates rasa1a/rasa1b.
  si:ch73-264p11.1 activates fyna/fynb.
  fyna/fynb activates plcg1/plcg2 by phosphorylation.
  plcg1/plcg2 indirectly activates Calcium cation.
  plcg1/plcg2 indirectly activates mapk1/mapk3.
  crtam binds cadm1b/cadm1a.
  pvrl2l/si:ch73-22o12.1 binds cd226.
  cd226 activates the complex of zmp:0000001082/itgb2 + fyna/fynb and grb2b/grb2a.
  grb2b/grb2a activates lcp2b/lcp2a.
  grb2b/grb2a indirectly activates pik3r3b group (pik3r3b, pik3r2, pik3r1, pik3cb, pik3cd, pik3ca, zgc:158659).
  pik3r3b group indirectly activates akt3b group.
  akt3b group inhibits foxo1b/foxo1a by phosphorylation.
  lcp2b/lcp2a indirectly activates vav3a group (vav3a, vav1, vav2, vav3b).
  vav3a group indirectly activates plcg1/plcg2.
  grb2b/grb2a activates inpp5d.
  inpp5d indirectly inhibits map2k1/map2k2b/map2k2a, pik3r3b group and traf6.
  103908881 [CD80] binds si:dkey-1h24.6.
  si:dkey-1h24.6 activates pik3r3b group and grb2b/grb2a.
  pik3r3b group indirectly activates pdpk1b/pdpk1a.
  pdpk1b/pdpk1a indirectly activates akt3b group.

Genes:
  pik3r3b (100000252): phosphoinositide-3-kinase, regulatory subunit 3b (gamma) [K02649]
  abl1 (100000720): tyrosine-protein kinase ABL1 isoform X1 [K06619; EC 2.7.10.2]
  100000724
  si:ch73-264p11.1 (100000923): SH2 domain-containing protein 1B [K07989]
  dok2 (100001537): docking protein 2 [K20234]
  magi2b (100001810): atrophin-1 interacting protein 1 [K05629]
  itgb3b (100001836): integrin beta-3b precursor [K06493]
  rasa1a (100002155): ras GTPase-activating protein 1 isoform X1 [K04352]
  map2k2b (100002225): dual specificity mitogen-activated protein kinase kinase 2b [K04369; EC 2.7.12.2]
  pik3cb (100002263): phosphatidylinositol 4,5-bisphosphate 3-kinase catalytic subunit beta isoform isoform X1 [K00922; EC 2.7.1.153]
  mapk13 (100002318): mitogen-activated protein kinase 13 [K04441; EC 2.7.11.24]
  nlgn2b (100002407): neuroligin [K07378]
  unc5db (100002445): netrin receptor unc-5 [K07521]
  nlgn1 (100002610): neuroligin [K07378]
  sorbs1 (100002756): sorbin and SH3 domain-containing protein 1 isoform X5 [K06086]
  iqgap1 (100002928): ras GTPase-activating-like protein IQGAP1 isoform X1 [K16848]
  sptbn4a (100003123): spectrin beta, non-erythrocytic 1/4/5 [K06115]
  arf6b (100003206): ADP-ribosylation factor 6 [K07941]
  prkcg (100003514): protein kinase C alpha type isoform X1 [K19663; EC 2.7.11.13]
  ppfia1 (100003520): liprin-alpha [K26226]
  mylk5 (100003770): myosin light chain kinase, smooth muscle isoform X3 [K00907; EC 2.7.11.18]
  lcp2b (100004351): lymphocyte cytosolic protein 2 [K07361]
  jam2a (100005261): junctional adhesion molecule 2 [K06735]
  jam2b (100005301): junctional adhesion molecule 2 [K06735]
  ppfia4 (100005543): liprin-alpha [K26226]
  f11r.2 (100005566): junctional adhesion molecule 1 [K06089]
  rhoab (100006041): rho-related GTP-binding protein RhoA-B [K04513]
  prkcba (100006675): protein kinase C, beta a [K19662; EC 2.7.11.13]
  wasla (100009637): WASP like actin nucleation promoting factor A [K23612]
  actr3b (100038776): actin-related protein 3B [K18584]
  pard6b (100124652): partitioning defective protein 6 [K06093]
  ank3b (100126016): ankyrin-3 [K09259]
  100126070
  nectin1a (100136836): poliovirus receptor-related protein 1 [K06081]
  nfasca (100141490): neurofascin [K06757]
  si:ch211-222f23.6 (100141493): poliovirus receptor-related protein 3 [K06592]
  lrfn5a (100144400): leucine-rich repeat and fibronectin type-III domain-containing protein 5 [K16358]
  nlgn4xb (100147967): neuroligin [K07378]
  si:dkeyp-9d4.3 (100148061): CASK-interacting protein [K21952]
  caskb (100148073): calcium/calmodulin-dependent serine protein kinase [K06103; EC 2.7.11.1]
  sh2d1ab (100148259): SH2 domain-containing protein 1A [K07990]
  100148748
  mapk9 (100149273): mitogen-activated protein kinase 9 [K04440; EC 2.7.11.24]
  rims1a (100149357): regulating synaptic membrane exocytosis protein 1 [K15291]
  il1rapl2 (100149452): interleukin 1 receptor accessory protein-like [K05170]
  akt3b (100149794): RAC-gamma serine/threonine-protein kinase [K04456; EC 2.7.11.1]
  si:dkey-1h24.6 (100151365): CD28 antigen [K06470]
  kirrel1b (100170816): Kirrel/Neph family protein [K25874]
  pard6ga (100170824): partitioning defective protein 6 [K06093]
  si:dkey-11f4.20 (100322456): T-cell surface glycoprotein CD2 [K06449]
  epb41l2 (100329282): band 4.1-like protein 1/2/3 [K23961]
  ptprda (100330629): receptor-type tyrosine-protein phosphatase delta [K06777; EC 3.1.3.48]
  clmpb (100330877): adipocyte-specific adhesion molecule [K06789]
  slitrk5b (100331252): SLIT and NTRK-like protein 5 [K25836]
  itga4 (100331333): integrin alpha-4 isoform X1 [K06483]
  il1rap (100331351): interleukin-1 receptor accessory protein isoform X1 [K04723]
  si:cabz01074946.1 (100331505): CD84 antigen [K06511]
  vav3a (100333179): guanine nucleotide exchange factor VAV3 isoform X1 [K05730]
  100333709
  prkcab (100333967): protein kinase C alpha type isoform X1 [K02677; EC 2.7.11.13]
  slitrk3a (100334261): SLIT and NTRK-like protein 3 [K25834]
  caskin2b (100334642): CASK-interacting protein [K21952]
  vclb (100334859): vinculin B [K05700]
  nck1b (100334953): cytoplasmic protein NCK1 isoform X1 [K07365]
  ptprsb (100526672): receptor-type tyrosine-protein phosphatase S [K06778; EC 3.1.3.48]
  lrrc4bb (100535350): netrin-G3 ligand [K16360]
  pak6 (100536197): serine/threonine-protein kinase PAK 6 [K05735; EC 2.7.11.1]
  100536252: potassium voltage-gated channel Shaker-related subfamily A member 6 [K04879]
  baiap2b (100537012): BAR/IMD domain-containing adapter protein 2 isoform X16 [K05627]
  kcnq2b (100537363): potassium voltage-gated channel KQT-like subfamily member 2 [K04927]
  LOC100537765 (100537765): ras-related C3 botulinum toxin substrate 1-like [K04392]
  100537815: potassium voltage-gated channel Shaker-related subfamily A member 2 [K04875]
  unc5ca (101882194): netrin receptor unc-5 [K07521]
  itgam.1 (101882585): integrin alpha-M isoform X1 [K06461]
  slitrk5 (101882841): SLIT and NTRK-like protein 5 [K25836]
  pard3aa (101882925): partitioning defective protein 3 [K04237]
  crtam (101884219): cytotoxic and regulatory T-cell molecule [K16361]
  cd2 (101884448): T-cell surface glycoprotein CD2 [K06449]
  mpdz (101885491): multiple PDZ domain protein [K06095]
  cskl (101887133): C-terminal Src kinase [K05728; EC 2.7.10.4]
  akt1 (101910198): RAC-alpha serine/threonine-protein kinase [K04456; EC 2.7.11.1]
  trpc6b (102725535): transient receptor potential cation channel subfamily C member 6 [K04969]
  103908881: CD80 antigen [K05412]
  ank3a (103909035): ankyrin-3 [K09259]
  mpz (114417): myelin protein zero [K06770]
  cdh1 (114424): cadherin 1, type 1, E-cadherin [K05689]
  ncam2b (114441): neural cell adhesion molecule [K06491]
  ncam1b (114442): neural cell adhesion molecule [K06491]
  arpc4 (114456): actin-related protein 2/3 complex subunit 4 [K05755]
  prkci (117507): protein kinase C iota type [K06069; EC 2.7.11.13]
  slitrk3b (137488017): SLIT and NTRK-like protein 3 [K25834]
  vav1 (137494316): guanine nucleotide exchange factor VAV [K05730]
  ptprfa (140819): protein tyrosine phosphatase receptor type Fa precursor [K05695; EC 3.1.3.48]
  ptprsa (140820): receptor-type tyrosine-protein phosphatase S [K06778; EC 3.1.3.48]
  LOC141376742 (141376742): integrin alpha M [K06461]
  ptk2ab (142986): focal adhesion kinase 1 [K05725; EC 2.7.10.2]
  appb (170846): amyloid beta A4 protein [K04520]
  caska (259195): calcium/calmodulin-dependent serine protein kinase [K06103; EC 2.7.11.1]
  pak2a (266749): serine/threonine-protein kinase PAK 2a [K04410; EC 2.7.11.1]
  mapk14b (266756): mitogen-activated protein kinase 14B [K04441; EC 2.7.11.24]
  msna (286739): moesin A [K05763]
  ntn1b (30192): netrin 1 [K06843]
  ntn1a (30227): netrin 1 [K06843]
  ctnnb1 (30265): catenin beta-1 [K02105]
  cdh2 (30291): cadherin 2, type 1, N-cadherin [K06736]
  ncam1a (30447): neural cell adhesion molecule [K06491]
  l1cama (30634): L1 cell adhesion molecule [K06550]
  gsk3ba (30654): glycogen synthase kinase-3 beta [K03083; EC 2.7.11.26]
  mapk12a (30681): mitogen-activated protein kinase 12 [K04441; EC 2.7.11.24]
  fgfr1a (30705): fibroblast growth factor receptor 1-A isoform 1 precursor [K04362; EC 2.7.10.1]
  cntn2 (30726): contactin 2 [K06760]
  robo1 (30769): roundabout, axon guidance receptor 1 [K06753]
  robo3 (30770): roundabout, axon guidance receptor 3 [K06755]
  rap1b (321107): ras-related protein Rap-1b [K07836]
  actn4 (322221): alpha-actinin-4 [K05699]
  f11r.1 (323696): junctional adhesion molecule 1 [K06089]
  ctnnb2 (324004): catenin, beta 2 [K02105]
  slitrk6 (324096): SLIT and NTRK-like protein 6 [K25837]
  pak2b (325034): serine/threonine-protein kinase PAK 2b [K04410; EC 2.7.11.1]
  src (325084): proto-oncogene tyrosine-protein kinase Src [K05704; EC 2.7.10.2]
  plxna4 (325938): plexin A [K06820]
  mbpa (326281): myelin basic protein [K17269]
  myl12.1 (326719): myosin, light chain 12, genome duplicate 1 [K12757]
  arpc2 (327068): actin-related protein 2/3 complex subunit 2 [K05758]
  rac1a (327204): ras-related C3 botulinum toxin substrate 1 [K04392]
  tuba4l (327377): tubulin, alpha 4 like [K07374]
  myh9a (333938): myosin-9a isoform X1 [K10352]
  ptpn11a (333979): tyrosine-protein phosphatase non-receptor type 11 [K07293; EC 3.1.3.48]
  pmp22a (334817): peripheral myelin protein 22 [K19289]
  rapgef6 (335032): Rap guanine nucleotide exchange factor 6 [K08020]
  arpc1b (335474): actin-related protein 2/3 complex subunit 1B [K05757]
  ptpn6 (335573): tyrosine-protein phosphatase non-receptor type 6 [K05697; EC 3.1.3.48]
  zgc:65894 (335798): uncharacterized protein LOC335798 [K07375]
  arf6a (336063): ADP-ribosylation factor 6 [K07941]
  lcp2a (336073): lymphocyte cytosolic protein 2 [K07361]
  arpc5a (336504): actin-related protein 2/3 complex subunit 5a [K05754]
  tubb4bb (336681): tubulin beta-4b chain [K07375]
  cdc42 (336839): cell division control protein 42 homolog isoform 2 [K04393]
  myl12.2 (337084): myosin, light chain 12, genome duplicate 2 [K12757]
  tuba5 (337223): tubulin alpha 5 [K07374]
  zgc:153867 (337226): uncharacterized protein LOC337226 [K12751]
  fgb (337315): fibrinogen beta chain [K03904]
  cntn1a (353150): contactin 1 [K06759]
  nrp1a (353246): neuropilin 1 [K06724]
  mapk1 (360144): mitogen-activated protein kinase 1 [K04371; EC 2.7.11.24]
  mbpb (368319): myelin basic protein [K17269]
  triob (368847): triple functional domain protein [K08810; EC 2.7.11.1]
  tuba1b (373080): tubulin alpha-1B chain [K07374]
  dynll2a (373083): dynein, light chain, LC8-type 2a [K10418]
  pak1 (373103): serine/threonine-protein kinase PAK 1 [K04409; EC 2.7.11.1]
  plcg1 (373867): 1-phosphatidylinositol 4,5-bisphosphate phosphodiesterase gamma-1 isoform X1 [K01116; EC 3.1.4.11]
  fyna (373872): tyrosine-protein kinase Fyn [K05703; EC 2.7.10.2]
  tjp1a (378845): tight junction protein 1 [K05701]
  akt2 (378972): RAC-beta serine/threonine-protein kinase [K04456; EC 2.7.11.1]
  fga (378986): fibrinogen alpha chain [K03903]
  tubb5 (386701): tubulin beta-5 chain [K07375]
  ptk2aa (386705): protein tyrosine kinase 2aa [K05725; EC 2.7.10.2]
  itga5 (386787): integrin alpha-5 precursor [K06484]
  tuba8l4 (393154): tubulin, alpha 8 like 4 [K07374]
  ptpn11b (393426): tyrosine-protein phosphatase non-receptor type 11b [K07293; EC 3.1.3.48]
  nrcamb (393466): neuronal cell adhesion molecule [K06756]
  arpc5la (393550): actin related protein 2/3 complex, subunit 5-like, A [K05754]
  tuba8l2 (393664): tubulin, alpha 8 like 2 [K07374]
  ssx2ipa (393808): synovial sarcoma, X breakpoint 2 interacting protein [K06085]
  prkcbb (393953): protein kinase C beta type [K19662; EC 2.7.11.13]
  nck2a (393972): cytoplasmic protein NCK2a [K19862]
  waslb (394034): WASP like actin nucleation promoting factor B [K23612]
  rhoca (394125): ras homolog family member Ca [K04513]
  pals2b (394134): MAGUK p55 subfamily member 6 [K28619]
  pik3cd (394174): phosphatidylinositol 4,5-bisphosphate 3-kinase catalytic subunit delta isoform [K00922; EC 2.7.1.153]
  arpc1a (394243): actin-related protein 2/3 complex subunit 1A [K05757]
  mapk3 (399480): mitogen-activated protein kinase 3 [K04371; EC 2.7.11.24]
  arpc5b (399482): actin-related protein 2/3 complex subunit 5b [K05754]
  pxna (399546): paxillin A [K05760]
  pals2a (402878): MAGUK p55 subfamily member 6 [K28619]
  nrp1b (402973): neuropilin 1 [K06724]
  pdpk1b (403000): 3-phosphoinositide-dependent protein kinase 1 [K06276; EC 2.7.11.1]
  ezra (403009): ezrin A [K08007]
  pard3ab (403050): partitioning defective protein 3 [K04237]
  akt2l (403146): v-akt murine thymoma viral oncogene homolog 2, like [K04456; EC 2.7.11.1]
  pik3r2 (404211): phosphatidylinositol 3-kinase regulatory subunit beta isoform X1 [K02649]
  kirrel1a (405804): Kirrel/Neph family protein [K25874]
  pak5 (405898): serine/threonine-protein kinase PAK 5 isoform X1 [K05736; EC 2.7.11.1]
  nrp2a (405901): neuropilin 2 [K06819]
  nrp2b (405902): neuropilin 2 [K06819]
  actr3 (406250): actin-related protein 3 [K18584]
  dynll1 (406297): dynein light chain 1, cytoplasmic [K10418]
  tuba2 (406303): tubulin, alpha 2 [K07374]
  grb2b (406308): growth factor receptor-bound protein 2b [K04364]
  fgg (406327): fibrinogen gamma chain [K03905]
  dok1b (406361): docking protein 1 [K14752]
  rhoaa (406411): rho-related GTP-binding protein RhoA-A [K04513]
  myl9b (406493): myosin regulatory light polypeptide 9b [K12755]
  rhoac (406659): rho-related GTP-binding protein RhoA-C [K04513]
  rap1ab (406714): ras-related protein rap1ab [K04353]
  map2k1 (406728): dual specificity mitogen-activated protein kinase kinase 1 [K04368; EC 2.7.12.2]
  tubb4ba (406811): beta-tubulin family protein [K07375]
  actr2a (406820): actin-related protein 2-A [K17260]
  epb41l3b (407981): band 4.1-like protein 1/2/3 [K23961]
  lck (414333): lymphocyte cell-specific protein tyrosine kinase [K05856; EC 2.7.10.2]
  mapk11 (415185): mitogen-activated protein kinase 11 [K04441; EC 2.7.11.24]
  zgc:86896 (415190): uncharacterized protein LOC415190 [K05757]
  arpc3 (415204): actin-related protein 2/3 complex subunit 3 [K05756]
  rap1aa (415242): RAP1A, member of RAS oncogene family a [K04353]
  pak4 (431769): serine/threonine-protein kinase PAK 4 [K05734; EC 2.7.11.1]
  tuba7l (431777): tubulin, alpha 7 like [K07374]
  tjp2b (436639): tight junction protein 2 [K06098]
  rhocb (436718): rho-related GTP-binding protein RhoA-D [K04513]
  nck2b (445098): cytoplasmic protein NCK2b [K19862]
  tuba8l3 (445164): tubulin, alpha 8 like 3 [K07374]
  arpc4l (445305): actin related protein 2/3 complex, subunit 4, like [K05755]
  epb41l3a (445478): band 4.1-like protein 1/2/3 [K23961]
  lyn (447804): tyrosine-protein kinase Lyn [K05854; EC 2.7.10.2]
  mylk4b (449707): myosin light chain kinase family member 4 isoform X4 [K00907; EC 2.7.11.18]
  map2 (450004): microtubule-associated protein 2 [K10430]
  myl9a (450006): uncharacterized protein isoform X1 [K12755]
  450043
  mag (474346): myelin associated glycoprotein [K06771]
  magi1b (474349): atrophin-1 interacting protein 3 (BAI1-associated protein 1) [K05631]
  mylkb (492576): myosin light chain kinase, smooth muscle [K00907; EC 2.7.11.18]
  cadm4 (492787): cell adhesion molecule 4 [K06783]
  grb2a (493609): growth factor receptor-bound protein 2a [K04364]
  zgc:101810 (493612): uncharacterized protein LOC493612 [K17260]
  cd2ap (494040): CD2-associated protein [K13738]
  unc5b (494130): netrin receptor unc-5 [K07521]
  prkcaa (497384): protein kinase C, alpha, a [K02677; EC 2.7.11.13]
  ptprz1a (497461): receptor-type tyrosine-protein phosphatase zeta [K08114; EC 3.1.3.48]
  cntn1b (541474): contactin 1 [K06759]
  nectin3b (541491): poliovirus receptor-related protein 3 [K06592]
  erc1a (548606): ELKS/RAB6-interacting/CAST family member 1 [K16072]
  tubb6 (550458): tubulin, beta 6 class V isoform 1 [K07375]
  vsig8a (550503): coxsackievirus and adenovirus receptor [K06788]
  vcla (552980): vinculin A [K05700]
  ptprz1b (553019): receptor-type tyrosine-protein phosphatase zeta [K08114; EC 3.1.3.48]
  lmo7a (553341): F-box protein 20 [K06084]
  sptan1 (553383): spectrin alpha, non-erythrocytic (fodrin) [K06114]
  msnb (553434): moesin B [K05763]
  sptbn1 (553451): spectrin beta, non-erythrocytic 1/4/5 [K06115]
  lrrc4ca (553785): netrin-G1 ligand [K07523]
  tubb2 (554127): tubulin beta-2A chain [K07375]
  myh11a (554168): myosin-11a [K10352]
  kdr (554230): vascular endothelial growth factor receptor 2 precursor [K05098; EC 2.7.10.1]
  traf6 (554561): TNF receptor-associated factor 6 [K03175; EC 2.3.2.27]
  actr2b (554861): actin-related protein 2-B isoform X2 [K17260]
  myh10 (555454): myosin-10 isoform X1 [K10352]
  prkcq (555521): protein kinase C theta type [K18052; EC 2.7.11.13]
  srgap1b (555788): SLIT-ROBO Rho GTPase activating protein [K07526]
  lrfn5b (555839): leucine-rich repeat and fibronectin type-III domain-containing protein 5 [K16358]
  si:ch211-286b5.4 (556026): synovial sarcoma, X breakpoint 2 interacting protein [K06085]
  arpc5lb (556104): actin related protein 2/3 complex, subunit 5-like, B [K05754]
  slit1a (556123): slit 1 [K06838]
  nlgn2a (556158): neuroligin [K07378]
  srgap2 (556198): SLIT-ROBO Rho GTPase activating protein [K07526]
  cdc42l2 (556226): cell division cycle 42 like 2 [K04393]
  vav2 (556413): guanine nucleotide exchange factor VAV2 isoform X2 [K05730]
  csk (556454): C-terminal Src kinase [K05728; EC 2.7.10.4]
  nrcama (556537): neuronal cell adhesion molecule [K06756]
  itgb1a (556734): integrin beta-1a isoform X1 [K05719]
  lrrc4ba (556747): netrin-G3 ligand [K16360]
  pik3r1 (557176): phosphatidylinositol 3-kinase regulatory subunit alpha [K02649]
  kirrel2 (557315): Kirrel/Neph family protein [K25874]
  unc5cb (557316): netrin receptor unc-5 [K07521]
  nectin1b (557665): poliovirus receptor-related 1b [K06081]
  trioa (557667): triple functional domain protein [K08810; EC 2.7.11.1]
  rapgef2b (557693): rap guanine nucleotide exchange factor 2 isoform X1 [K08018]
  itgb2 (557797): integrin beta-2 [K06464]
  il1rapl1b (557801): interleukin 1 receptor accessory protein-like [K05170]
  mapk12b (557810): mitogen-activated protein kinase 12b [K04441; EC 2.7.11.24]
  gsk3bb (557882): glycogen synthase kinase 3 beta, genome duplicate b [K03083; EC 2.7.11.26]
  nphs2 (557914): podocin [K18268]
  zmp:0000001082 (557935): integrin alpha-D isoform 1 precursor [K05718]
  grip1 (558006): glutamate receptor-interacting protein [K20251]
  sptbn2 (558044): spectrin beta, non-erythrocytic 2 [K23932]
  plxna1b (558065): plexin A [K06820]
  558123
  afdna (558359): afadin [K05702]
  tubb1 (558552): tubulin beta-1 chain [K07375]
  mylk2 (558685): myosin light chain kinase 2, skeletal/cardiac muscle [K00907; EC 2.7.11.18]
  slitrk1 (558743): SLIT and NTRK-like protein 1 [K25832]
  kcna4 (559036): potassium voltage-gated channel Shaker-related subfamily A member 4 [K04877]
  inpp5d (559103): phosphatidylinositol 3,4,5-trisphosphate 5-phosphatase 1 isoform X1 [K03084; EC 3.1.3.86]
  vav3b (559145): guanine nucleotide exchange factor VAV3b [K05730]
  cntnap2a (559157): contactin associated protein-like 2 [K07380]
  dok1a (559168): docking protein 1 [K14752]
  nfascb (559590): neurofascin [K06757]
  erc1b (560003): ELKS/RAB6-interacting/CAST family member 1 [K16072]
  mtss1 (560131): metastasis suppressor protein 1 [K20128]
  actn1 (560400): alpha-actinin-1 [K05699]
  mtss1la (560413): metastasis suppressor protein 1 [K20128]
  nectin4a (560512): poliovirus receptor-related 4 [K06593]
  akt3a (560549): RAC-gamma serine/threonine-protein kinase [K04456; EC 2.7.11.1]
  robo4 (560765): roundabout, axon guidance receptor 4 [K06784]
  si:ch73-22o12.1 (560816): poliovirus receptor-related protein 2-like; K06531 poliovirus receptor-related protein 2 [K06531]
  si:dkey-92j12.5 (560912): multiple PDZ domain protein [K06095]
  pvrl2l (560933): poliovirus receptor-related protein 2 [K06531]
  nlgn4xa (561122): neuroligin [K07378]
  igsf5a (561211): junctional adhesion molecule 4 [K06786]
  arhgap4b (561231): SLIT-ROBO Rho GTPase activating protein [K07526]
  plxna2 (561285): plexin A [K06820]
  myh9b (561431): myosin-9 isoform X1 [K10352]
  srgap3 (561567): SLIT-ROBO Rho GTPase activating protein [K07526]
  ezrb (561589): ezrin b isoform X1 [K08007]
  mylk3 (561635): myosin light chain kinase 3 [K00907; EC 2.7.11.18]
  slit1b (561685): slit 1 [K06838]
  pik3ca (561737): phosphatidylinositol 4,5-bisphosphate 3-kinase catalytic subunit alpha isoform [K00922; EC 2.7.1.153]
  plcg2 (561747): 1-phosphatidylinositol 4,5-bisphosphate phosphodiesterase gamma-2 [K05859; EC 3.1.4.11]
  cadm1b (562183): cell adhesion molecule 1 [K06781]
  grip2b (562290): glutamate receptor-interacting protein [K20251]
  zgc:171775 (562552): STKc_p38 domain-containing protein [K04441; EC 2.7.11.24]
  nlgn3a (562702): neuroligin [K07378]
  mapk8a (562720): mitogen-activated protein kinase 8 [K04440; EC 2.7.11.24]
  rac1b (562838): ras-related C3 botulinum toxin substrate 1b [K04392]
  kcna2b (562853): potassium voltage-gated channel Shaker-related subfamily A member 2 [K04875]
  esamb (562934): endothelial cell adhesion molecule [K06787]
  map2k2a (563181): dual specificity mitogen-activated protein kinase kinase 2a [K04369; EC 2.7.12.2]
  cntnap2b (563345): contactin associated protein-like 2 [K07380]
  caskin1 (563678): CASK-interacting protein [K21952]
  563710
  trpc6a (563989): transient receptor potential cation channel subfamily C member 6 [K04969]
  magi2a (564112): atrophin-1 interacting protein 1 [K05629]
  caskin2a (564253): CASK-interacting protein [K21952]
  itgb3a (564266): integrin beta-3a precursor [K06493]
  564291
  vsig8b (564423): coxsackievirus and adenovirus receptor [K06788]
  lrrc4cb (564462): netrin-G1 ligand [K07523]
  mtss2b (564555): metastasis suppressor protein 1 [K20128]
  nck1a (564584): cytoplasmic protein NCK1 [K07365]
  rasa1b (564822): ras GTPase-activating protein 1 [K04352]
  pxnb (565130): paxillin isoform X10 [K05760]
  tjp2a (565446): tight junction protein 2 [K06098]
  tjp1b (565459): tight junction protein 1 [K05701]
  cntnap1 (566220): contactin associated protein 1 [K07379]
  unc5da (566274): netrin receptor unc-5 [K07521]
  ppfia2 (566597): liprin-alpha [K26226]
  mylk4a (566845): uncharacterized protein mylk4a isoform X2 [K00907; EC 2.7.11.18]
  clmpa (567179): adipocyte-specific adhesion molecule [K06789]
  ppfia3 (567230): liprin-alpha [K26226]
  nlgn3b (567415): neuroligin [K07378]
  plxna3 (567422): plexin A [K06820]
  cdh31 (567602): cadherin 1, type 1, E-cadherin [K05689]
  pak6b (567874): serine/threonine-protein kinase PAK 6b [K05735; EC 2.7.11.1]
  fgfr1b (567905): fibroblast growth factor receptor 1b precursor [K04362; EC 2.7.10.1]
  foxo1b (567969): forkhead box protein O1-B [K07201]
  grip2a (568084): glutamate receptor-interacting protein [K20251]
  bcar1 (568309): breast cancer anti-estrogen resistance protein 1 [K05726]
  rims1b (568486): regulating synaptic membrane exocytosis protein 1 [K15291]
  ntrk3a (568668): NT-3 growth factor receptor precursor [K05101; EC 2.7.10.1]
  568695
  il1rapl1a (568868): interleukin 1 receptor accessory protein-like [K05170]
  git1 (568935): ARF GTPase-activating protein GIT1 isoform X2 [K05737]
  jam3b (569217): junctional adhesion molecule 3 [K06785]
  dcc (569360): deleted in colorectal carcinoma [K06765]
  si:dkey-178k16.1 (569390): band 4.1-like protein 1/2/3 [K23961]
  mylka (569510): myosin light chain kinase, smooth muscle isoform X1 [K00907; EC 2.7.11.18]
  fgfr1bl (569566): fibroblast growth factor receptor 1 [K04362; EC 2.7.10.1]
  sptbn5 (569585): spectrin beta, non-erythrocytic 1/4/5 [K06115]
  mapk10 (569698): mitogen-activated protein kinase 10 isoform 1x [K04440; EC 2.7.11.24]
  cadm1a (569931): cell adhesion molecule 1 [K06781]
  itgb1b (570216): integrin beta-1b precursor [K05719]
  srgap1a (570262): SLIT-ROBO Rho GTPase activating protein [K07526]
  kcna1b (571208): potassium voltage-gated channel Shaker-related subfamily A member 1 [K04874]
  cadm2b (571698): cell adhesion molecule 2 [K06782]
  kirrel3a (571887): Kirrel/Neph family protein [K25874]
  gldn (572018): gliomedin [K16364]
  mpp3a (572079): MAGUK p55 subfamily member 3 [K24049]
  kirrel3b (572369): Kirrel/Neph family protein [K25874]
  dynll2b (572690): dynein, light chain, LC8-type 2b [K10418]
  tuba1c (573122): tubulin alpha-1C chain [K07374]
  tuba1a (573216): tubulin alpha-1A chain [K07374]
  fynb (574422): tyrosine-protein kinase Fyn [K05703; EC 2.7.10.2]
  actb1 (57934): actin, cytoplasmic 1 [K05692]
  actb2 (57935): actin, cytoplasmic 2 [K05692]
  appa (58083): amyloid beta A4 protein [K04520]
  scn8aa (58152): voltage-gated sodium channel type VIII alpha [K04840]
  robo2 (60309): roundabout, axon guidance receptor 2 [K06754]
  tubb2b (641421): tubulin beta-2b chain [K07375]
  ntn2 (641469): netrin 1 [K06843]
  mapk8b (65236): mitogen-activated protein kinase 8 [K04440; EC 2.7.11.24]
  mapk14a (65237): mitogen-activated protein kinase 14A [K04441; EC 2.7.11.24]
  baiap2a (678518): brain-specific angiogenesis inhibitor 1-associated protein 2A [K05627]
  pmp22b (678607): peripheral myelin protein 22 [K19289]
  cadm3 (692273): cell adhesion molecule 3 [K06780]
  nphs1 (692352): nephrin [K24496]
  zgc:153713 (751630): RhoA_like domain-containing protein [K04513]
  tubb4bl (767746): uncharacterized protein LOC767746 [K07375]
  ncam2a (767777): neural cell adhesion molecule [K06491]
  foxo1a (768121): forkhead box protein O1-A [K07201]
  pdpk1a (768202): 3-phosphoinositide-dependent protein kinase 1a precursor [K06276; EC 2.7.11.1]
  zgc:158659 (791141): uncharacterized protein isoform X1 [K00922; EC 2.7.1.153]
  cd226 (791164): CD226 antigen [K06567]
  zgc:158689 (791177): uncharacterized protein LOC791177 [K05627]
  cxadr (791793): coxsackievirus and adenovirus receptor [K06788]
  tuba8l5 (792024): tubulin, alpha 8 like 5 [K07374]
  rac1l (792699): ras-related C3 botulinum toxin substrate 1 [K04392]
  pard6a (792828): partitioning defective protein 6 [K06093]
  cdc42l (793158): cell division cycle 42, like [K04393]
  nectin3a (793240): poliovirus receptor-related protein 3 [K06592]
  rapgef2a (793952): rap guanine nucleotide exchange factor 2 isoform X1 [K08018]
  cadm2a (793954): cell adhesion molecule 2 [K06782]
  scn8ab (793996): voltage-gated sodium channel type VIII alpha [K04840]
  slitrk2 (794165): SLIT and NTRK-like protein 2 [K25833]
  nectin4b (794920): poliovirus receptor-related 4 [K06593]
  kcna6a (795490): potassium voltage-gated channel Shaker-related subfamily A member 6 [K04879]
  si:ch211-114n24.6 (795591): tubulin alpha [K07374]
  plxna1a (795761): plexin A [K06820]
  kcna1a (795942): potassium voltage-gated channel Shaker-related subfamily A member 1 [K04874]
  sh2d1aa (797046): SH2 domain-containing protein 1A [K07990]
  jam3a (797651): junctional adhesion molecule 3 [K06785]
  ntrk3b (798577): NT-3 growth factor receptor isoform X1 [K05101; EC 2.7.10.1]
  myl6 (798632): myosin light polypeptide 6 [K12751]
  esama (799432): endothelial cell adhesion molecule [K06787]
  unc5a (799734): netrin receptor unc-5 [K07521]
  kcnq3 (799747): potassium voltage-gated channel KQT-like subfamily member 3 [K04928]
  ptprfb (799867): receptor-type tyrosine-protein phosphatase F precursor [K05695; EC 3.1.3.48]
  mpp3b (799884): MAGUK p55 subfamily member 3 [K24049]
  slit2 (80353): slit 2 [K06839]
  80354
  pard6gb (80959): partitioning defective protein 6 [K06093]

This pathway is IgSF CAM signaling - Danio rerio (zebrafish).
KEGG pathway dre04517
